Organism: Myxococcus xanthus DK 1622, genome GCF_000012685.1 (Myxococcota); 9 of 11 orthologous groups of one pathway present.

- PrsA, Phosphoribosylpyrophosphate synthetase (COG0462; EC 2.7.6.1): MXAN_RS24655 (WP_011555049.1, 316 aa), MXAN_RS34650 (WP_011557075.1, 301 aa)
  D-ribose 5-phosphate + ATP = 5-phospho-alpha-D-ribose 1-diphosphate + AMP + H(+)
- HisG, ATP phosphoribosyltransferase (COG0040; EC 2.4.2.17): MXAN_RS20540 (WP_011554233.1, 286 aa)
  1-(5-phospho-beta-D-ribosyl)-ATP + diphosphate = 5-phospho-alpha-D-ribose 1-diphosphate + ATP
- HisI2, Phosphoribosyl-ATP pyrophosphohydrolase (COG0140; EC 3.6.1.31): MXAN_RS20500 (WP_011554225.1, 202 aa)
  1-(5-phospho-beta-D-ribosyl)-ATP + H2O = 1-(5-phospho-beta-D-ribosyl)-5'-AMP + diphosphate + H(+)
- HisI1, Phosphoribosyl-AMP cyclohydrolase (COG0139; EC 3.5.4.19): MXAN_RS20500 (WP_011554225.1, 202 aa)
  1-(5-phospho-beta-D-ribosyl)-5'-AMP + H2O = 1-(5-phospho-beta-D-ribosyl)-5-[(5-phospho-beta-D-ribosylamino)methylideneamino]imidazole-4-carboxamide
- HisA, Phosphoribosylformimino-5-aminoimidazole carboxamide ribonucleotide (ProFAR) isomerase (COG0106; EC 5.3.1.16): MXAN_RS20520 (WP_011554229.1, 238 aa)
  1-(5-phospho-beta-D-ribosyl)-5-[(5-phospho-beta-D-ribosylamino)methylideneamino]imidazole-4-carboxamide = 5-[(5-phospho-1-deoxy-D-ribulos-1-ylimino)methylamino]-1-(5-phospho-beta-D-ribosyl)imidazole-4-carboxamide
- HisF, Imidazole glycerol-phosphate, synthase subunit (COG0107; EC 4.3.2.10): MXAN_RS20510 (WP_011554227.1, 253 aa)
  5-[(5-phospho-1-deoxy-D-ribulos-1-ylimino)methylamino]-1-(5-phospho-beta-D-ribosyl)imidazole-4-carboxamide + L-glutamine = D-erythro-1-(imidazol-4-yl)glycerol 3-phosphate + 5-amino-1-(5-phospho-beta-D-ribosyl)imidazole-4-carboxamide + L-glutamate + H(+)
- HisH, Imidazole glycerol-phosphate synthase, glutamine amidotransferase subunit (COG0118; EC 4.3.2.10): MXAN_RS20525 (WP_011554230.1, 197 aa)
  5-[(5-phospho-1-deoxy-D-ribulos-1-ylimino)methylamino]-1-(5-phospho-beta-D-ribosyl)imidazole-4-carboxamide + L-glutamine = D-erythro-1-(imidazol-4-yl)glycerol 3-phosphate + 5-amino-1-(5-phospho-beta-D-ribosyl)imidazole-4-carboxamide + L-glutamate + H(+)
- HisB2, Imidazole glycerol-phosphate dehydratase (COG0131; EC 4.2.1.19): MXAN_RS20515 (WP_011554228.1, 178 aa)
  D-erythro-1-(imidazol-4-yl)glycerol 3-phosphate = 3-(imidazol-4-yl)-2-oxopropyl phosphate + H2O
- HisD, Histidinol dehydrogenase (COG0141; EC 1.1.1.23): MXAN_RS20535 (WP_011554232.1, 437 aa)
  L-histidinol + 2 NAD(+) + H2O = L-histidine + 2 NADH + 3 H(+)
Not found in this genome: HisB1/GmhB (COG0241), HIS2 (COG1387)

Pathway or system: Histidine biosynthesis.
